Flp/Tad pili in Berryella intestinalis 68-1-3

Genome GCF_000814825.1 (Actinomycetota); 5 of 12 orthologous groups present.

- CpaB, Flp/Tad pilus assembly protein CpaB/RcpC (COG3745): JI75_RS07460 (WP_082019818.1, 247 aa)
- CpaE, Flp/Tad pilus assembly ATPase CpaE/TadZ, contains N-terminal REC/TadZ_N domain (COG4963): JI75_RS07455 (WP_082019817.1, 443 aa)
- CpaF, Flp/Tad pilus assembly ATPase CpaF/TadA (COG4962): JI75_RS07450 (WP_052241679.1, 431 aa)
- TadB, Flp/Tad pilus assembly platform protein TadB (COG4965): JI75_RS07440 (WP_052241677.1, 309 aa), JI75_RS07445 (WP_052241678.1, 316 aa)
- TadE, Flp/Tad pilus assembly protein TadE/TadG (TadG includes C-terminal von Willebrand factor A (vWFA) domain) (COG4961): JI75_RS07425 (WP_144299288.1, 174 aa)
Not found in this genome: CpaA (COG4960), CpaC (COG4964), Flp (COG3847), RcpB (COG6008), TadC (COG2064), TadD (COG5010), TadF (COG6007)
